Methionine biosynthesis II

Organism: Arachis ipaensis
Source: Plant Reactome R-AIP-1119400; GO: L-methionine biosynthetic process (GO:0071265)

Inferred computationally, by protein orthology, from the curated rice pathway; names of forms and residue numbers follow that pathway's proteins.

Part of: Amino acid biosynthesis

Steps, following the curated links (steps without a link are placed after those that make their inputs):

Reaction 1: cystathionine beta-lyase
Inputs: H2O + CYSTA
Outputs: L-homocysteine + NH3 + PYR
Takes place in: plastid stroma
Enzyme or catalyst: aminotransferase (LOC_OS11G35040.1) [cytosol]
Where:
  CYSTA = cystathionine
  PYR = pyruvate
  aminotransferase (LOC_OS11G35040.1) = any of Homologues of aminotransferase / tyrosine transaminase, Homologues of cystathionine gamma-synthase (LOC_OS06G07960.1)
  Homologues of aminotransferase / tyrosine transaminase = any of Araip.IE0US, Araip.WGE5V
  Homologues of cystathionine gamma-synthase (LOC_OS06G07960.1) = any of Araip.P8SRT, Araip.3V2A7
Next: step 2, step 3

Reaction 2: 5-methyltetrahydropteroyltriglutamate--homocysteine S-methyltransferase
Inputs: LHCYS + 5-methyltetrahydropteroyltri-L-glutamate
Outputs: L-Met + tetrahydropteroyltri-L-glutamate
Takes place in: cytosol
Enzyme or catalyst: Homologues of 5-methyltetrahydropteroyltriglutamate--homocysteine methyltransferase (LOC_OS12G42876.1), 5-methyltetrahydropteroyltriglutamate-homocysteine S-methyltransferase activity (EC 2.1.1.14)
Where:
  LHCYS = L-homocysteine
  5-methyltetrahydropteroyltri-L-glutamate = 5-methyltetrahydropteroyltri-L-glutamic acid
  L-Met = L-methionine zwitterion
  tetrahydropteroyltri-L-glutamate = tetrahydropteroyltri-L-glutamic acid
  Homologues of 5-methyltetrahydropteroyltriglutamate--homocysteine methyltransferase (LOC_OS12G42876.1) = any of Araip.2LM92, Araip.XM4LL
Leads on, in another pathway, to: Methionine adenosyltransferase (in Methionine salvage pathway)

Reaction 3: S-methyl-L-methionine+L-homocysteine->L-methionine
Inputs: LHCYS + SMM
Outputs: L-Met
Takes place in: cytosol
Enzyme or catalyst: Homologues of homocysteine S-methyltransferase protein (LOC_OS12G41390.1), S-adenosylmethionine-homocysteine S-methyltransferase activity (EC 2.1.1.10)
Where:
  SMM = S-methyl-L-methionine zwitterion
  Homologues of homocysteine S-methyltransferase protein (LOC_OS12G41390.1) = any of Araip.PNY1B, Araip.0U7X2, Araip.87B80
Follows, from another pathway: Methionine S-methyltransferase (in S-methylmethionine cycle)
Leads on, in another pathway, to: Methionine S-methyltransferase (in S-methylmethionine cycle)

Reaction 4: homoserine kinase
Inputs: homoserine + ATP
Outputs: O-phospho-L-homoserine + ADP
Takes place in: plastid stroma
Enzyme or catalyst: Araip.AI3RV [cytosol], homoserine kinase activity (EC 2.7.1.39)
Where:
  homoserine = L-homoserine
Follows, from another pathway: homoserine dehydrogenase (in Homoserine biosynthesis)
Leads on, in another pathway, to: threonine synthase (in Threonine biosynthesis from homoserine)

Reaction 5: homocysteine S-methyltransferase
Inputs: LHCYS + AdoMet
Outputs: AdoHcy + L-Met
Takes place in: cytosol
Enzyme or catalyst: Homologues of homocysteine S-methyltransferase protein (LOC_OS12G41390.1)
Where:
  AdoMet = S-adenosyl-L-methionine zwitterion
  AdoHcy = S-adenosyl-L-homocysteine zwitterion

Genes (10): Araip.0U7X2, Araip.2LM92, Araip.3V2A7, Araip.87B80, Araip.AI3RV, Araip.IE0US, Araip.P8SRT, Araip.PNY1B, Araip.WGE5V, Araip.XM4LL